Carbohydrate-active enzymes of one genome, by CAZy family (JGI protein ids).
Glycoside Hydrolases (GH) in 295 proteins; GlycosylTransferases (GT) in 89 proteins; Polysaccharide Lyases (PL) in 19 proteins; Carbohydrate Esterases (CE) in 34 proteins; Auxiliary Activitys (AA) in 99 proteins; Carbohydrate-Binding Modules (CBM) in 68 proteins

GH1
  354616
GH2
  388206
  358068
  27804
  183208
  368214
  72350
  286328
  90566
  86106
  16036
GH3
  402236
  394120
  301548
  312637
  392822
  124111
  372578
  346500
  45222
  412246
  411476
  404506
  76476
  386287
  380991
  81485
GH5
  403953
  413072
  160250
  112719
  371324
  380106
  186391
  413499
  390520
  328414
  114647
  206720
  373733
  389307
  396341
  281915
  403117
GH6
  412643
GH7
  167962
  401154
  412667
  391373
GH7+CBM1
  388695
GH10
  150819
GH10+CBM1
  410919
GH11
  376309
  395516
GH11+CBM1
  412786
GH12
  358093
  400677
  268511
GH13
  407331
  401269
  262428
GH13+CBM20
  378937
GH13+GH133
  364002
GH15
  49319
GH15+CBM20
  356537
  353338
GH16
  104376
  153663
  315507
  286708
  356938
  232398
  352819
  209372
  406871
  230794
  286843
  393292
  230449
  412989
  407238
GH16+CBM1
  407300
GH17
  60540
  382616
  189808
  387735
  378974
  402337
  17563
GH18
  2673
  384906
  242160
  359524
  284467
  305434
  69688
  138588
  364214
  266092
GH18+CBM1
  15399
  404570
GH18+CBM18
  402164
GH20
  381090
  392241
  19791
GH24
  411616
GH25
  74401
GH26
  242883
GH27
  393160
  405431
GH27+CBM35
  363963
GH28
  380501
  349012
  363531
  373850
  69575
  393331
  403839
  402334
  378957
  241733
GH29
  390187
GH30
  411288
  110559
  388311
  117468
GH31
  376522
  340180
  11811
  309865
  183209
  380993
GH32
  392451
GH35
  382357
  374738
  386348
  229233
GH36
  387335
  411954
GH37
  125800
  213176
GH38
  317382
GH43
  140321
  400436
  220264
  381925
  401195
  59388
  351069
  59802
  327967
  68835
  144160
  396953
GH43+CBM35
  392861
  411371
  408692
GH43+CBM91
  400267
  409841
  117834
GH43+CBMnc
  100924
  209250
  370716
  16514
GH45
  393200
  401391
  194688
  410399
GH47
  351024
  236851
  249339
  355914
  77309
  381037
  72501
  358703
  388946
GH49
  356387
GH51
  32346
  391568
GH53
  387733
GH54
  385173
GH54+CBM42
  240916
  363793
  227588
GH55
  406699
  172552
  231824
  386235
  379763
  352247
  409743
  372667
  71563
GH62
  370100
GH63
  346114
GH64
  363188
  403562
  352811
  337419
  373216
GH67
  191235
GH71
  350900
  400031
  408970
  398850
GH72
  31839
  406049
  28910
GH72+CBM43
  375334
  208755
GH74+CBM1
  70164
GH75
  402322
GH76
  203302
  706
  59490
  402666
  157069
  327926
  363311
  393808
  376426
  275075
GH76+CBM13
  322648
  410734
GH78
  389828
  277723
  69568
  395110
GH79
  193630
  381164
  155502
  406272
  379899
GH81
  412145
GH81+CBM92
  400311
GH89
  95096
GH92
  111460
  384751
  377306
  397506
  400305
  409112
GH93
  85738
  362413
  371588
GH94
  208756
GH95
  380513
  33942
GH105
  233222
  286641
  142231
GH114
  366951
GH115
  412788
  38968
GH125
  369600
  85577
  363918
GH127
  93227
GH128
  270224
  123015
  383041
  192521
  357378
GH131
  129795
GH131+CBM1
  207707
GH132
  21478
  391362
GH135
  369517
GH142
  378030
  388878
GH146
  373827
  350050
GH154
  11280
GH195
  201552
GHnc
  170671
  350787
  94455
  408366
  122736
  377684
  389642
  378278
  376174
GT1
  371451
  392886
  350489
  346122
  387421
  375476
GT2
  217987
  407689
  300222
  387184
  203095
  359226
  375747
  370644
  314746
  379595
  374633
GT3
  159497
GT4
  382794
  353969
  33524
  20747
GT8
  386986
  357911
  183087
GT15
  47530
  15569
  349803
  9939
  70201
  391162
GT17
  365519
GT20
  24313
  356656
  221150
GT21
  392127
GT22
  150577
  291463
  373834
  130228
GT24
  361869
GT31
  267123
GT32
  362073
  376413
  356234
  375963
GT33
  391901
GT34
  386859
  404317
GT35
  396218
GT39
  64844
  389158
  364226
GT41
  387019
GT48
  189754
GT50
  275341
GT57
  372124
  349268
GT58
  399621
GT59
  260806
GT62
  94541
  357168
  259751
  356708
GT66
  365546
GT69
  112872
GT71
  228283
GT76
  72175
GT90
  376910
  209955
  330680
  354790
  351034
  371425
GT91
  351275
GT139
  349804
GTnc
  31008
  379134
  367759
  249284
  368226
  354584
  253496
  358925
  169386
  363145
  373060
  342804
  283111
PL1
  406979
  399905
  398239
  392159
  181220
  400549
  275975
  410358
PL3
  38951
  396815
PL4
  140271
  118202
  389117
  198058
PL7
  402975
PL9
  387237
PL20
  364066
PL26
  350490
PL42
  396970
CE1
  367868
  353509
  387963
  413213
  353510
  406266
CE3
  406889
CE4
  51301
  407837
CE5
  211090
  399413
  301360
  72803
  363211
  394454
CE5+CBM1
  309277
CE8
  258941
  363533
CE9
  312666
CE12
  306793
  189131
  412628
  46123
CE15
  304881
  405129
CE16
  369352
  256678
  330509
CEnc
  175392
  360876
  402064
  389207
  407449
AA1
  175031
  263432
  117235
  337215
  391438
  407570
  238145
  391779
  392439
  410235
  287999
  382544
AA2
  398834
  405294
  119911
  386854
AA3
  389712
  347796
  349387
  386757
  351257
  412008
  358726
  365732
  404227
  393102
  99646
  348691
  387844
  379497
  192916
  195204
  395488
  379047
  412033
  41391
  310144
  49437
  365960
  411512
  72249
  386409
  390076
  365999
  197829
  76430
  370762
  237258
  149741
AA4
  14229
  387600
  82611
AA5
  46512
  389808
AA6
  383449
AA7
  394395
AA8
  392409
  409541
  400020
AA8+AA3
  212855
AA8+AA3+CBM1
  127284
AA9
  346417
  379752
  382461
  13419
  399966
  368307
  400199
  304741
  339429
  404920
  71772
  189531
  382411
  377542
  405966
  388031
  390521
  366461
AA9+CBM1
  383391
  159908
  311686
  392179
  380375
AA9+CBM18
  408780
AA11
  401142
  267185
  21888
  8948
AA12
  122767
  394317
  411228
AA16
  392756
  411021
AAnc
  405449
  378142
CBM1
  401571
  305707
CBM1+GH5
  341905
  203947
CBM1+GH6
  401993
CBM13
  395157
  245348
CBM18+CBM18+GH18
  149891
CBM18+CE4+CBM18
  133264
CBM18+GH16
  407258
CBM18+GH18
  353535
CBM21
  400731
CBM32+AA5
  410356
CBM35+GH26
  348416
CBM48
  348715
  347169
CBM48+GH13
  360606
CBM50
  390067
  237985
CBM50+CBM50
  399855
  267430
CBM50+CBM50+CBM18+GH18
  384391
  368340
CBM50+CBM50+CBM50+CBM50
  149876
CBM50+CBM50+CBM50+CBM50+CBM50
  386533
CBM63
  397303
CBMnc
  399213

The entry described above is Xylaria sp. FL0933 v1.0 (XylFL0933).